# Phytohormone action > abscisic acid > perception and signalling > receptor activities > plasma membrane-localized receptor (GTG)

Organism: Quercus lobata
Source: MapMan bin assignment (PLAZA 5.0)

Genes assigned to this bin (1):
- LOC115960012 (GPCR-type G protein 2)

Identifier: 11.1.2.1.4
Parent bin: Phytohormone action > abscisic acid > perception and signalling > receptor activities
